MapMan bin: Coenzyme metabolism > iron-sulfur cluster assembly machinery > plastidial SUF system > transfer phase > redox-dependent regulator (BolA2)
Species: Triticum turgidum
Database: MapMan bin assignment (PLAZA 5.0)
Identifier: 7.11.1.2.6
Parent bin: Coenzyme metabolism > iron-sulfur cluster assembly machinery > plastidial SUF system > transfer phase

Genes assigned to this bin (2):
- TRITD3Av1G218330
- TRITD3Bv1G212650
